# Phenazine biosynthesis - Paraconexibacter sp. AEG42_29
KEGG pathway parq00405
Organism: Paraconexibacter sp. AEG42_29 (Prokaryotes > Bacteria > Actinomycetota > Paraconexibacter)
The steps and any description are KEGG's general ones. This genome's genes are matched to them by orthology.
Only part of this genome's gene assignments is listed here.
Class: Metabolism > Biosynthesis of other secondary metabolites

[Reactions]
* Chorismate => Anthranilate. Chorismate + L-Glutamine <=> Anthranilate + Pyruvate + L-Glutamate (R00986, EC 4.1.3.27). Catalysed by anthranilate synthase component I: trpE (DSM112329_03219).
